Benzoate degradation in Pseudomonas veronii 1YdBTEX2
Subsystem of Pseudomonas_veronii_1YdBTEX2_SEED_model (auz107/DS_Lab), a genome-scale metabolic model of Pseudomonas veronii 1YdBTEX2. It holds 9 reactions and 19 genes.
The model file names no subsystems; reactions are grouped by the subsystem or pathway that their identifiers have in BiGG, VMH, KEGG or MetaCyc, so a group may be only a fragment of its pathway.

reaction | equation | compartment | EC | gene rule | PMID
rxn02483_c0: 4-Carboxymuconolactone carboxy-lyase | H+ + 4-Carboxymuconolactone => 3-oxoadipate-enol-lactone + CO2 | cytosol_0 | 4.1.1.44 | kb|g.31903.CDS.1401 or kb|g.31903.CDS.32 or kb|g.31903.CDS.2990 | -
rxn02144_c0: 4-Carboxymethylbut-3-en-4-olide enol-lactonohydrolase | 3-oxoadipate-enol-lactone + H2O => 3-Oxoadipate + H+ | cytosol_0 | 3.1.1.24 | kb|g.31903.CDS.1938 or kb|g.31903.CDS.906 or kb|g.31903.CDS.2393 or kb|g.31903.CDS.4489 or kb|g.31903.CDS.191 | -
rxn01192_c0: Protocatechuate:oxygen 3,4-oxidoreductase (decyclizing) | Protocatechuate + O2 => 2 H+ + 3-Carboxy-cis,cis-muconate | cytosol_0 | 1.13.11.3 | (kb|g.31903.CDS.618 or kb|g.31903.CDS.1944) or (kb|g.31903.CDS.2835 or kb|g.31903.CDS.552) | -
rxn02369_c0: 2-Carboxy-2,5-dihydro-5-oxofuran-2-acetate lyase (decyclizing) | 4-Carboxymuconolactone <=> H+ + 3-Carboxy-cis,cis-muconate | cytosol_0 | 5.5.1.2 | kb|g.31903.CDS.762 | -
rxn03898_c0: rxn03898 | H+ + Benzoate + O2 + NADPH => NADP + cis-1,2-dihydroxybenzoate | cytosol_0 | 1.14.12.10 | kb|g.31903.CDS.5210 | -
rxn00588_c0: Catechol:oxygen 1,2-oxidoreductase(decyclizing) | Catechol + O2 => 2 H+ + cis,cis-Muconate | cytosol_0 | 1.13.11.1 | kb|g.31903.CDS.5022 | -
rxn02788_c0: 4-oxalocrotonate tautomerase | 2-Hydroxymuconate => 4-Oxalocrotonate | cytosol_0 | 5.3.2.- | kb|g.31903.CDS.5387 or kb|g.31903.CDS.5894 | -
rxn01452_c0: (S)-3-Hydroxybutanoyl-CoA:NADP+ oxidoreductase | (S)-3-Hydroxybutyryl-CoA + NADP <=> H+ + Acetoacetyl-CoA + NADPH | cytosol_0 | 1.1.1.157 | kb|g.31903.CDS.784 or kb|g.31903.CDS.1981 | -
rxn03897_c0: benzoate 1,2-dioxygenase | H+ + NADH + Benzoate + O2 => NAD + cis-1,2-dihydroxybenzoate | cytosol_0 | 1.14.12.10 | kb|g.31903.CDS.5210 | -